Pyruvate oxidation in Microvirga ossetica V53m

Genome GCF_002741015.1 (Alphaproteobacteria); 6 of 10 orthologous groups present.

- AcoB, Pyruvate/2-oxoglutarate/acetoin dehydrogenase complex, dehydrogenase (E1) component, beta subunit (COG0022; EC 1.2.4.1): BB934_RS16220 (WP_099510563.1, 337 aa), BB934_RS16900 (WP_099510685.1, 806 aa), BB934_RS27645 (WP_099512543.1, 481 aa)
- AceF, Pyruvate/2-oxoglutarate dehydrogenase complex, dihydrolipoamide acyltransferase (E2) component (COG0508; EC 2.3.1.12): BB934_RS14200 (WP_099510205.1, 412 aa), BB934_RS16225 (WP_099510564.1, 441 aa), BB934_RS16900 (WP_099510685.1, 806 aa), BB934_RS27645 (WP_099512543.1, 481 aa), BB934_RS27655 (WP_099512545.1, 459 aa), BB934_RS34060 (WP_099514190.1, 717 aa), BB934_RS34065 (WP_237050440.1, 422 aa)
- PorG, Pyruvate:ferredoxin oxidoreductase or related 2-oxoacid:ferredoxin oxidoreductase, gamma subunit (COG1014; EC 1.2.7.1): BB934_RS09250 (WP_099509368.1, 1166 aa), BB934_RS15780 (WP_099510482.1, 1156 aa)
- AcoA, TPP-dependent pyruvate or acetoin dehydrogenase subunit alpha (COG1071; EC 1.2.4.1): BB934_RS16215 (WP_099510562.1, 410 aa), BB934_RS16900 (WP_099510685.1, 806 aa), BB934_RS27640 (WP_099512542.1, 353 aa)
- PflD, Pyruvate-formate lyase (COG1882; EC 2.3.1.54): BB934_RS24595 (WP_099512034.1, 740 aa)
- AceE, Pyruvate dehydrogenase complex, dehydrogenase (E1) component (COG2609; EC 1.2.4.1): BB934_RS13415 (WP_099510083.1, 798 aa), BB934_RS34070 (WP_099514192.1, 886 aa)
Not found in this genome: PorA (COG0674), PorB (COG1013), PorD (COG1144), PDC1 (COG3961)
